UMP biosynthesis via de novo pathway in Thermus oshimai JL-2

Class: Pyrimidine metabolism. Proteins placed by automatic annotation (unreviewed entries).

Sub-pathway: (S)-dihydroorotate from bicarbonate
Step 1 of 3: carbamoyl-phosphate synthase (glutamine-hydrolyzing) (EC 6.3.5.5); glutaminase (EC 3.5.1.2). Genes: carA (Theos_0125, K7QVD8)
  hydrogencarbonate + L-glutamine + 2 ATP + H2O = carbamoyl phosphate + L-glutamate + 2 ADP + phosphate + 2 H(+) [RHEA:18633]
  L-glutamine + H2O = L-glutamate + NH4(+) [RHEA:15889]
Step 1 of 3: carbamoyl-phosphate synthase (glutamine-hydrolyzing) (EC 6.3.5.5); carbamoyl-phosphate synthase (ammonia) (EC 6.3.4.16). Genes: carB (Theos_1352, K7QZP1)
  hydrogencarbonate + L-glutamine + 2 ATP + H2O = carbamoyl phosphate + L-glutamate + 2 ADP + phosphate + 2 H(+) [RHEA:18633]
  hydrogencarbonate + NH4(+) + 2 ATP = carbamoyl phosphate + 2 ADP + phosphate + 2 H(+) [RHEA:18029]
Step 2 of 3: aspartate carbamoyltransferase (EC 2.1.3.2). Genes: pyrB (Theos_0554, K7QW40)
  carbamoyl phosphate + L-aspartate = N-carbamoyl-L-aspartate + phosphate + H(+) [RHEA:20013]
Step 3 of 3: dihydroorotase (EC 3.5.2.3). Genes: pyrC (Theos_0551, K7QYC7)
  (S)-dihydroorotate + H2O = N-carbamoyl-L-aspartate + H(+) [RHEA:24296]

Sub-pathway: orotate from (S)-dihydroorotate (quinone route)
Step 1 of 1: dihydroorotate dehydrogenase (quinone) (EC 1.3.5.2). Genes: pyrD (Theos_0549, K7QW34)
  (S)-dihydroorotate + a quinone = orotate + a quinol [RHEA:30187]

Sub-pathway: UMP from orotate
Step 1 of 2: orotate phosphoribosyltransferase (EC 2.4.2.10). Genes: pyrE (Theos_0007, K7QXG4)
  orotidine 5'-phosphate + diphosphate = orotate + 5-phospho-alpha-D-ribose 1-diphosphate [RHEA:10380]
Step 2 of 2: orotidine-5'-phosphate decarboxylase (EC 4.1.1.23). Genes: Theos_0006 (K7R2G3)
  orotidine 5'-phosphate + H(+) = UMP + CO2 [RHEA:11596]

Not placed at a step:
Other members. Genes: Theos_1517 (K7QZW9)
